Mannose type O-glycan biosynthesis - Janibacter sp. YB324
KEGG pathway jay00515
Organism: Janibacter sp. YB324 (Prokaryotes > Bacteria > Actinomycetota > Janibacter)
Projected from a reference pathway through KEGG orthologs, so not all of it need apply to this organism.
Only part of this genome's gene assignments is listed here.
Class: Metabolism > Glycan biosynthesis and metabolism

Biosynthesis of mammalian O-mannosyl glycans is initiated by the transfer of mannose from mannose-P-Dol to serine or threonine residue, followed by extensions with N-acetylglucosamine (GlcNAc) and galactose (Gal) to generate core M1, M2 and M3 glycans. Core M1 and M2 glycans can then be further attached by fucose residues, sialic acid terminals and sulfatded glucuroinc acid terminals. Core M3 glycan is involved in the synthesis of alpha-dystroglycan, a heavily glycosylated protein found in muscle and brain tissues. Core M3 glycan contains a tandem repeat of ribitol 5-phosphate (Rbo5P) and -alpha3-GlcA-beta3-Xyl- repeating structures. Defects of genes encoding core glycans and modified core M3 glycans are associated with various congenital diseases, such as muscular dystrophies caused by reduced O-mannosylation of alpha-dystroglycan in skeletal muscles.

Reactions:
- Dolichyl phosphate D-mannose + [Protein]-L-serine => (Man)1 (Ser/Thr)1. Dolichyl phosphate D-mannose + [Protein]-L-serine <=> Dolichyl phosphate + G13027 (R07620, EC 2.4.1.109). Catalysed by dolichyl-phosphate-mannose-protein mannosyltransferase: H7A72_02185.
